L-arginine biosynthesis in Methylorubrum extorquens AM1

Class: Amino-acid biosynthesis. Proteins placed by automatic annotation (unreviewed entries).

Sub-pathway: N(2)-acetyl-L-ornithine from L-glutamate
Step 1 of 4: amino-acid N-acetyltransferase (EC 2.3.1.1); glutamate N-acetyltransferase (EC 2.3.1.35). Genes: argJ (MexAM1_META1p0204, C5AP61)
  L-glutamate + acetyl-CoA = N-acetyl-L-glutamate + CoA + H(+) [RHEA:24292]
  N(2)-acetyl-L-ornithine + L-glutamate = N-acetyl-L-glutamate + L-ornithine [RHEA:15349]
Step 2 of 4: acetylglutamate kinase (EC 2.7.2.8). Genes: argB (MexAM1_META1p2345, C5AQN1)
  N-acetyl-L-glutamate + ATP = N-acetyl-L-glutamyl 5-phosphate + ADP [RHEA:14629]
Step 3 of 4: N-acetyl-gamma-glutamyl-phosphate reductase (EC 1.2.1.38). Genes: argC (MexAM1_META1p4920, C5ASR4)
  N-acetyl-L-glutamate 5-semialdehyde + phosphate + NADP(+) = N-acetyl-L-glutamyl 5-phosphate + NADPH + H(+) [RHEA:21588]
Step 4 of 4: acetylornithine transaminase (EC 2.6.1.11). Genes: argD (MexAM1_META1p4464, C5AQ35)
  N(2)-acetyl-L-ornithine + 2-oxoglutarate = N-acetyl-L-glutamate 5-semialdehyde + L-glutamate [RHEA:18049]

Sub-pathway: carbamoyl phosphate from bicarbonate
Step 1 of 1: carbamoyl-phosphate synthase (glutamine-hydrolyzing) (EC 6.3.5.5). Genes: carA (MexAM1_META1p0440, C5AT73)
  hydrogencarbonate + L-glutamine + 2 ATP + H2O = carbamoyl phosphate + L-glutamate + 2 ADP + phosphate + 2 H(+) [RHEA:18633]
  L-glutamine + H2O = L-glutamate + NH4(+) [RHEA:15889]
Step 1 of 1: carbamoyl-phosphate synthase (glutamine-hydrolyzing) (EC 6.3.5.5); carbamoyl-phosphate synthase (ammonia) (EC 6.3.4.16). Genes: carB (MexAM1_META1p0858, C5AWF1)
  hydrogencarbonate + L-glutamine + 2 ATP + H2O = carbamoyl phosphate + L-glutamate + 2 ADP + phosphate + 2 H(+) [RHEA:18633]
  hydrogencarbonate + NH4(+) + 2 ATP = carbamoyl phosphate + 2 ADP + phosphate + 2 H(+) [RHEA:18029]

Sub-pathway: L-arginine from L-ornithine and carbamoyl phosphate
Step 2 of 3: argininosuccinate synthase (EC 6.3.4.5). Genes: argG (MexAM1_META1p2294, C5AQI1)
  L-citrulline + L-aspartate + ATP = 2-(N(omega)-L-arginino)succinate + AMP + diphosphate + H(+) [RHEA:10932]
Step 3 of 3: argininosuccinate lyase (EC 4.3.2.1). Genes: argH (MexAM1_META1p3503, C5AYE0)
  2-(N(omega)-L-arginino)succinate = fumarate + L-arginine [RHEA:24020]
